Cellular response to chemical stress

Organism: Drosophila melanogaster
Source: Reactome R-DME-9711123; GO: cellular response to chemical stress (GO:0062197)

Inferred computationally, by protein orthology, from the curated human pathway; names of forms and residue numbers follow that pathway's proteins.

Parent pathway: Cellular responses to stress
Sub-pathways:
- Detoxification of Reactive Oxygen Species
- Cytoprotection by HMOX1
- KEAP1-NFE2L2 pathway

Evidence (PubMed): 16601269, 32189037, 24179613, 22515967, 30327380, 20840865, 28230817, 30644759

Genes (sub-pathways included) (110): AMPKalpha, Akt, Art4, Bap60, CG11825, CG15725, CG17734, CG6701, CG8892, CG8993, CG9471, COX1, COX2, COX3, COX4, COX4L, COX5A, COX5B, COX6AL, COX6AL2, COX6B, COX7A, COX7AL, COX7AL2, COX7C, COX8, Cat, Ccs, Cul1, Cul3, Cyt-c-d, Cyt-c-p, Datp, Eip75B, HDAC3, Keap1, MED1, Mov10, Mul1, ND-MLRQ, Nox, Npl4, Prosalpha1, Prosalpha2, Prosalpha3, Prosalpha4, Prosalpha4T1, Prosalpha4T2, Prosalpha5, Prosalpha6, Prosalpha7, Prosbeta1, Prosbeta2, Prosbeta3, Prosbeta4, Prosbeta5, Prosbeta7, Prx1, Prx2, Prx3, Prx5, Roc1a, RpL40, RpS27A, Rpn1, Rpn11, Rpn12, Rpn13, Rpn2, Rpn3, Rpn5, Rpn6, Rpn7, Rpn8, Rpn9, Rpt1, Rpt2, Rpt3, Rpt4, Rpt5, Rpt6, Sesn, Sin3A, SkpA, Smr, Sod2, Sod3, Srx, TER94, Tgs1, Trx2, Trxr1, Trxr2, Ubi-p5E, Ubi-p63E, Ufd1, aPKC, armi, cnc, cype, ebi, fabp, gskt, levy, maf-S, nej, ref(2)P, sgg, tai, usp